One subsystem of Lelliottia_amnigena_S16_bc16__testmultiplegenomes_RAST_fbamodel_SEED_model (TheMEMOLab/SalmonMicrobialGenomeAtlas_SMGA), a genome-scale metabolic model of Lelliottia amnigena: 28 reactions and 35 genes.
The model file names no subsystems; reactions are grouped by the subsystem or pathway that their identifiers have in BiGG, VMH, KEGG or MetaCyc, so a group may be only a fragment of its pathway.

1. ATP:L-aspartate 4-phosphotransferase, EC 2.7.2.4
   ATP + L-Aspartate <=> ADP + 4-Phospho-L-aspartate  (cytosol_0)
   Genes: Lelliottia_amnigena_S16_bc16__testmultiplegenomes.RAST.CDS.2532 or Lelliottia_amnigena_S16_bc16__testmultiplegenomes.RAST.CDS.2125 or Lelliottia_amnigena_S16_bc16__testmultiplegenomes.RAST.CDS.1755

2. L-Aspartate-4-semialdehyde:NADP+ oxidoreductase (phosphorylating), EC 1.2.1.11
   NADPH + H+ + 4-Phospho-L-aspartate => NADP + Phosphate + L-Aspartate4-semialdehyde  (cytosol_0)
   Genes: Lelliottia_amnigena_S16_bc16__testmultiplegenomes.RAST.CDS.2749

3. L-Homoserine:NAD+ oxidoreductase, EC 1.1.1.3
   NAD + L-Homoserine <=> NADH + H+ + L-Aspartate4-semialdehyde  (cytosol_0)
   Genes: Lelliottia_amnigena_S16_bc16__testmultiplegenomes.RAST.CDS.1755 or Lelliottia_amnigena_S16_bc16__testmultiplegenomes.RAST.CDS.2532

4. L-Homoserine:NADP+ oxidoreductase, EC 1.1.1.3
   NADP + L-Homoserine <=> NADPH + H+ + L-Aspartate4-semialdehyde  (cytosol_0)
   Genes: Lelliottia_amnigena_S16_bc16__testmultiplegenomes.RAST.CDS.1755 or Lelliottia_amnigena_S16_bc16__testmultiplegenomes.RAST.CDS.2532

5. ATP:(R)-glycerate 3-phosphotransferase, EC 2.7.1.31
   ATP + Glycerate => ADP + H+ + 3-Phosphoglycerate  (cytosol_0)
   Genes: Lelliottia_amnigena_S16_bc16__testmultiplegenomes.RAST.CDS.3423

6. 3-Phospho-D-glycerate:NAD+ 2-oxidoreductase, EC 1.1.1.95
   NAD + 3-Phosphoglycerate <=> NADH + H+ + 3-Phosphonooxypyruvate  (cytosol_0)
   Genes: Lelliottia_amnigena_S16_bc16__testmultiplegenomes.RAST.CDS.3313

7. 3-Phosphoserine:2-oxoglutarate aminotransferase, EC 2.6.1.52
   2-Oxoglutarate + phosphoserine <=> L-Glutamate + 3-Phosphonooxypyruvate  (cytosol_0)
   Genes: Lelliottia_amnigena_S16_bc16__testmultiplegenomes.RAST.CDS.879

8. Aminoacetone:oxygen oxidoreductase(deaminating)(flavin-containing), EC 1.4.3.21, 1.4.3.4
   H2O + O2 + Aminoacetone => NH3 + H2O2 + 2-Oxopropanal  (cytosol_0)
   Genes: Lelliottia_amnigena_S16_bc16__testmultiplegenomes.RAST.CDS.798

9. ATP:L-homoserine O-phosphotransferase, EC 2.7.1.39
   ATP + L-Homoserine => ADP + H+ + O-Phospho-L-homoserine  (cytosol_0)
   Genes: Lelliottia_amnigena_S16_bc16__testmultiplegenomes.RAST.CDS.1754

10. O phospho L homoserine phosphate lyase adding waterL threonine forming, EC 4.2.3.1, 4.2.99.2
   H2O + O-Phospho-L-homoserine => Phosphate + L-Threonine  (cytosol_0)
   Genes: Lelliottia_amnigena_S16_bc16__testmultiplegenomes.RAST.CDS.1753

11. L threonine ammonia lyase 2 oxobutanoate forming, EC 4.3.1.19
   L-Threonine => NH3 + 2-Oxobutyrate  (cytosol_0)
   Genes: Lelliottia_amnigena_S16_bc16__testmultiplegenomes.RAST.CDS.3067 or Lelliottia_amnigena_S16_bc16__testmultiplegenomes.RAST.CDS.2558

12. L-Threonine:NAD+ oxidoreductase, EC 1.1.1.103
   NAD + L-Threonine <=> NADH + H+ + L-2-Amino-acetoacetate  (cytosol_0)
   Genes: Lelliottia_amnigena_S16_bc16__testmultiplegenomes.RAST.CDS.2253

13. L threonine acetaldehyde lyase glycine forming, EC 4.1.2.5
   L-Threonine <=> Glycine + Acetaldehyde  (cytosol_0)
   Genes: Lelliottia_amnigena_S16_bc16__testmultiplegenomes.RAST.CDS.925

14. 5,10-Methylenetetrahydrofolate:glycine hydroxymethyltransferase, EC 2.1.2.1
   H2O + Glycine + 5-10-Methylenetetrahydrofolate <=> L-Serine + Tetrahydrofolate  (cytosol_0)
   Genes: Lelliottia_amnigena_S16_bc16__testmultiplegenomes.RAST.CDS.3711

15. L-serine ammonia-lyase, EC 4.2.1.13, 4.3.1.17, 4.3.1.19
   L-Serine => NH3 + Pyruvate  (cytosol_0)
   Genes: ((Lelliottia_amnigena_S16_bc16__testmultiplegenomes.RAST.CDS.4502 or Lelliottia_amnigena_S16_bc16__testmultiplegenomes.RAST.CDS.3410) and (Lelliottia_amnigena_S16_bc16__testmultiplegenomes.RAST.CDS.3410 or Lelliottia_amnigena_S16_bc16__testmultiplegenomes.RAST.CDS.4502)) or Lelliottia_amnigena_S16_bc16__testmultiplegenomes.RAST.CDS.3067 or Lelliottia_amnigena_S16_bc16__testmultiplegenomes.RAST.CDS.2558

16. L serine hydro lyase adding 1 C indol 3 ylglycerol 3 phosphate L tryptophan and glyceraldehyde 3 phosphate forming, EC 4.2.1.20
   L-Serine + Indoleglycerol phosphate => H2O + L-Tryptophan + Glyceraldehyde3-phosphate  (cytosol_0)
   Genes: Lelliottia_amnigena_S16_bc16__testmultiplegenomes.RAST.CDS.4683 and Lelliottia_amnigena_S16_bc16__testmultiplegenomes.RAST.CDS.4682

17. L serine hydro lyase adding homocysteine L cystathionine forming, EC 4.2.1.22
   L-Serine + Homocysteine <=> H2O + (2R)-2-azaniumyl-4-{[(2R)-2-azaniumyl-2-carboxylatoethyl]sulfanyl}butanoate  (cytosol_0)
   Genes: Lelliottia_amnigena_S16_bc16__testmultiplegenomes.RAST.CDS.450

18. S aminomethyldihydrolipoylprotein 6S tetrahydrofolate aminomethyltransferase ammonia forming, EC 2.1.2.10
   Tetrahydrofolate + S-Aminomethyldihydrolipoylprotein => NH3 + 5-10-Methylenetetrahydrofolate + Dihydrolipolprotein  (cytosol_0)
   Genes: Lelliottia_amnigena_S16_bc16__testmultiplegenomes.RAST.CDS.3321 and Lelliottia_amnigena_S16_bc16__testmultiplegenomes.RAST.CDS.3322

19. dihydrolipoylprotein:NAD+ oxidoreductase, EC 1.8.1.4
   NAD + Dihydrolipolprotein <=> NADH + H+ + Lipoylprotein  (cytosol_0)
   Genes: Lelliottia_amnigena_S16_bc16__testmultiplegenomes.RAST.CDS.1647

20. glycine lipoylprotein oxidoreductase decarboxylating and acceptor aminomethylating, EC 1.4.4.2
   Glycine + H+ + Lipoylprotein => CO2 + S-Aminomethyldihydrolipoylprotein  (cytosol_0)
   Genes: Lelliottia_amnigena_S16_bc16__testmultiplegenomes.RAST.CDS.3323

21. L-Allothreonine acetaldehyde-lyase, EC 4.1.2.48, 4.1.2.49, 4.1.2.5
   L-Allothreonine <=> Glycine + Acetaldehyde  (cytosol_0)
   Genes: Lelliottia_amnigena_S16_bc16__testmultiplegenomes.RAST.CDS.925

22. Acetyl CoA glycine C acetyltransferase, EC 2.3.1.29
   Acetyl-CoA + Glycine => CoA + L-2-Amino-acetoacetate  (cytosol_0)
   Genes: Lelliottia_amnigena_S16_bc16__testmultiplegenomes.RAST.CDS.2255 or Lelliottia_amnigena_S16_bc16__testmultiplegenomes.RAST.CDS.2254

23. Succinyl-CoA:glycine C-succinyl-transferase(decarboxylating), EC 2.3.1.37
   H+ + Succinyl-CoA + Glycine => CO2 + CoA + 5-Aminolevulinate  (cytosol_0)
   Genes: unknown gene

24. O phospho L serine phosphohydrolase, EC 3.1.3.3
   H2O + phosphoserine => Phosphate + L-Serine  (cytosol_0)
   Genes: Lelliottia_amnigena_S16_bc16__testmultiplegenomes.RAST.CDS.1772

25. L cystathionine cysteine lyase deaminating 2 oxobutanoate forming, EC 4.4.1.1
   H2O + Cystathionine => NH3 + L-Cysteine + 2-Oxobutyrate  (cytosol_0)
   Genes: Lelliottia_amnigena_S16_bc16__testmultiplegenomes.RAST.CDS.451

26. D-serine ammonia-lyase, EC 4.3.1.18
   D-Serine => NH3 + Pyruvate  (cytosol_0)
   Genes: Lelliottia_amnigena_S16_bc16__testmultiplegenomes.RAST.CDS.2373

27. D Glycerate NAD plus 2 oxidoreductase, EC 1.1.1.26, 1.1.1.29, 1.1.1.81
   NAD + Glycerate <=> NADH + H+ + Hydroxypyruvate  (cytosol_0)
   Genes: Lelliottia_amnigena_S16_bc16__testmultiplegenomes.RAST.CDS.739 or Lelliottia_amnigena_S16_bc16__testmultiplegenomes.RAST.CDS.740

28. choline dehydrogenase, EC 1.1.1.1
   NAD + Choline <=> NADH + H+ + Betaine aldehyde  (cytosol_0)
   Genes: Lelliottia_amnigena_S16_bc16__testmultiplegenomes.RAST.CDS.4589 or Lelliottia_amnigena_S16_bc16__testmultiplegenomes.RAST.CDS.2225 or Lelliottia_amnigena_S16_bc16__testmultiplegenomes.RAST.CDS.497 or Lelliottia_amnigena_S16_bc16__testmultiplegenomes.RAST.CDS.2963

Genes: Lelliottia_amnigena_S16_bc16__testmultiplegenomes.RAST.CDS.1647, Lelliottia_amnigena_S16_bc16__testmultiplegenomes.RAST.CDS.4502, Lelliottia_amnigena_S16_bc16__testmultiplegenomes.RAST.CDS.3410, Lelliottia_amnigena_S16_bc16__testmultiplegenomes.RAST.CDS.3067, Lelliottia_amnigena_S16_bc16__testmultiplegenomes.RAST.CDS.2558, Lelliottia_amnigena_S16_bc16__testmultiplegenomes.RAST.CDS.2532, Lelliottia_amnigena_S16_bc16__testmultiplegenomes.RAST.CDS.2125, Lelliottia_amnigena_S16_bc16__testmultiplegenomes.RAST.CDS.1755, Lelliottia_amnigena_S16_bc16__testmultiplegenomes.RAST.CDS.3423, Lelliottia_amnigena_S16_bc16__testmultiplegenomes.RAST.CDS.3711, Lelliottia_amnigena_S16_bc16__testmultiplegenomes.RAST.CDS.798, Lelliottia_amnigena_S16_bc16__testmultiplegenomes.RAST.CDS.2749, Lelliottia_amnigena_S16_bc16__testmultiplegenomes.RAST.CDS.1754, Lelliottia_amnigena_S16_bc16__testmultiplegenomes.RAST.CDS.1772, Lelliottia_amnigena_S16_bc16__testmultiplegenomes.RAST.CDS.1753, Lelliottia_amnigena_S16_bc16__testmultiplegenomes.RAST.CDS.3323, Lelliottia_amnigena_S16_bc16__testmultiplegenomes.RAST.CDS.3313, Lelliottia_amnigena_S16_bc16__testmultiplegenomes.RAST.CDS.3321, Lelliottia_amnigena_S16_bc16__testmultiplegenomes.RAST.CDS.3322, Lelliottia_amnigena_S16_bc16__testmultiplegenomes.RAST.CDS.2253, Lelliottia_amnigena_S16_bc16__testmultiplegenomes.RAST.CDS.451, Lelliottia_amnigena_S16_bc16__testmultiplegenomes.RAST.CDS.2373, Lelliottia_amnigena_S16_bc16__testmultiplegenomes.RAST.CDS.925, Lelliottia_amnigena_S16_bc16__testmultiplegenomes.RAST.CDS.739, Lelliottia_amnigena_S16_bc16__testmultiplegenomes.RAST.CDS.740, Lelliottia_amnigena_S16_bc16__testmultiplegenomes.RAST.CDS.4589, Lelliottia_amnigena_S16_bc16__testmultiplegenomes.RAST.CDS.2225, Lelliottia_amnigena_S16_bc16__testmultiplegenomes.RAST.CDS.497, Lelliottia_amnigena_S16_bc16__testmultiplegenomes.RAST.CDS.2963, Lelliottia_amnigena_S16_bc16__testmultiplegenomes.RAST.CDS.4683, Lelliottia_amnigena_S16_bc16__testmultiplegenomes.RAST.CDS.4682, Lelliottia_amnigena_S16_bc16__testmultiplegenomes.RAST.CDS.2255, Lelliottia_amnigena_S16_bc16__testmultiplegenomes.RAST.CDS.2254, Lelliottia_amnigena_S16_bc16__testmultiplegenomes.RAST.CDS.879, Lelliottia_amnigena_S16_bc16__testmultiplegenomes.RAST.CDS.450

Subsystem: Glycine, serine and threonine metabolism